One subsystem of EMBL GEMs Paludisphaera borealis PX4, a genome-scale metabolic model of Paludisphaera borealis PX4: 10 reactions and 17 genes.
The model file names no subsystems; reactions are grouped by the subsystem or pathway that their identifiers have in BiGG, VMH, KEGG or MetaCyc, so a group may be only a fragment of its pathway.

reaction | equation | compartment | EC | gene rule | PMID
Alanyl aminopeptidase (cys-gly) | Cys-Gly + H2O => L-Cysteine + Glycine | cytosol | 3.4.13.18 | WP_076343075.1 or WP_076347807.1 or WP_076349495.1 or WP_076350585.1 | -
Cysteine Desulfhydrase | L-Cysteine + H2O => Hydrogen sulfide + Ammonium + Pyruvate | cytosol | 4.4.1.8 | WP_076349795.1 or WP_076350315.1 | -
Cysteine synthase | O-Acetyl-L-serine + Hydrogen sulfide => Acetate + L-Cysteine + H+ | cytosol | 2.5.1.65 | WP_076343093.1 or WP_076350541.1 | -
Cysteine desulfurase | L-Cysteine => L-Alanine + Sulfur | cytosol | - | WP_076349495.1 | -
Cysteine transaminase | 2-Oxoglutarate + L-Cysteine <=> L-Glutamate + Mercaptopyruvate | cytosol | 2.6.1.3 | WP_076350496.1 | -
Sulfate adenyltransferase | ATP + GTP + H2O + Sulfate => Adenosine 5'-phosphosulfate + GDP + Phosphate + Diphosphate | cytosol | 2.7.7.4 | WP_076346386.1 or (WP_076347689.1 and WP_076349435.1) | -
Adenylyl-sulfate kinase | Adenosine 5'-phosphosulfate + ATP => ADP + H+ + 3'-Phosphoadenylyl sulfate | cytosol | 2.7.1.25 | WP_083712748.1 | -
Phosphoadenylyl-sulfate reductase (thioredoxin) | 3'-Phosphoadenylyl sulfate + Reduced thioredoxin => 2 H+ + Adenosine 3',5'-bisphosphate + Sulfite + Oxidized thioredoxin | cytosol | 1.8.4.8 | WP_076350466.1 or WP_083713026.1 | -
3',5'-bisphosphate nucleotidase | H2O + Adenosine 3',5'-bisphosphate => AMP + Phosphate | cytosol | 3.1.3.7 | - | -
Serine O-acetyltransferase | Acetyl-CoA + L-Serine <=> O-Acetyl-L-serine + CoA | cytosol | 2.3.1.30 | WP_076349571.1 or WP_099091955.1 | -

Genes: WP_083712748.1, WP_076343075.1, WP_076347807.1, WP_076349495.1, WP_076350585.1, WP_076349795.1, WP_076350315.1, WP_076343093.1, WP_076350541.1, WP_076350496.1, WP_076350466.1, WP_083713026.1, WP_076346386.1, WP_076347689.1, WP_076349435.1, WP_076349571.1, WP_099091955.1

Subsystem: Cysteine Metabolism